One subsystem of EMBL GEMs Tetragenococcus muriaticus DSM 15685, a genome-scale metabolic model of Tetragenococcus muriaticus DSM 15685: 9 reactions and 2 genes.
The model file names no subsystems; reactions are grouped by the subsystem or pathway that their identifiers have in BiGG, VMH, KEGG or MetaCyc, so a group may be only a fragment of its pathway.

1. Acetolactate synthase, EC 2.2.1.6
   H+ + 2 Pyruvate -> (S)-2-Acetolactate + CO2  (cytosol)

2. Isoleucine transaminase, EC 2.6.1.42
   2-Oxoglutarate + L-Isoleucine <-> (S)-3-Methyl-2-oxopentanoate + L-Glutamate  (cytosol)
   Genes: WP_028790596.1

3. Leucine transaminase, EC 2.6.1.67
   2-Oxoglutarate + L-Leucine <-> 4-Methyl-2-oxopentanoate + L-Glutamate  (cytosol)
   Genes: WP_028790596.1

4. Valine transaminase, EC 2.6.1.6
   2-Oxoglutarate + L-Valine <-> 3-Methyl-2-oxobutanoate + L-Glutamate  (cytosol)
   Genes: WP_028790596.1

5. 2-isopropylmalate synthase, EC 2.3.3.13
   3-Methyl-2-oxobutanoate + Acetyl-CoA + H2O -> 3-Carboxy-3-hydroxy-4-methylpentanoate + CoA + H+  (cytosol)

6. 2-isopropylmalate hydratase, EC 4.2.1.33
   2-Isopropylmaleate + H2O <-> 3-Carboxy-3-hydroxy-4-methylpentanoate  (cytosol)

7. 3-isopropylmalate dehydrogenase, EC 1.1.1.85
   3-Carboxy-2-hydroxy-4-methylpentanoate + NAD+ -> 3-Carboxy-4-methyl-2-oxopentanoate + H+ + NADH  (cytosol)
   Genes: WP_028790458.1

8. 2-Oxo-4-methyl-3-carboxypentanoate decarboxylation, EC 1.1.1.85
   3-Carboxy-4-methyl-2-oxopentanoate + H+ -> 4-Methyl-2-oxopentanoate + CO2  (cytosol)
   Genes: WP_028790458.1 (can also be spontaneous)

9. 3-isopropylmalate dehydratase, EC 4.2.1.33
   3-Carboxy-2-hydroxy-4-methylpentanoate <-> 2-Isopropylmaleate + H2O  (cytosol)

Subsystem: Valine, leucine, and isoleucine metabolism